Organism: Alysiella crassa. Proteins placed by automatic annotation (unreviewed entries).

Sub-pathway: D-alanine from L-alanine
Step 1 of 1: alanine racemase (EC 5.1.1.1). Genes: dadX (NCTC10283_00210, A0A376BKG7)
  L-alanine = D-alanine [RHEA:20249]

Pathway: D-alanine biosynthesis (amino-acid biosynthesis) in Alysiella crassa.
